Clusters of the STRING functional association network
Organism: Glycine max

Constitutive heterochromatin assembly, and Chromatin remodeling at centromere: I1J919_SOYBN, I1K352_SOYBN, I1LIH2_SOYBN, I1M828_SOYBN, K7KAN2_SOYBN, K7L171_SOYBN
Mixed, incl. Ribosomal protein L39e, and Ribosomal protein L29e: A0A0R0G9Z5, A0A0R0H271, LOC100527725, C6SXI3_SOYBN, I1JU90_SOYBN
CAF-1 complex, and ASF1 like histone chaperone: LOC100811035, A0A0R0ISK6, I1K4Y3_SOYBN, I1K6X2_SOYBN, I1N414_SOYBN, K7LLT4_SOYBN, K7MS96_SOYBN
WD repeat HIR1-like: A0A0R0HJ03, I1JSC8_SOYBN, K7LR19_SOYBN, K7LVP9_SOYBN, K7M317_SOYBN
Mixed, incl. SWI/SNF complex, and HMGB9-like, ARID/BRIGHT DNA binding domain: A0A0R0EKK9, A0A0R0F9B7, A0A0R0FLV6, A0A0R0FWK1, LOC121173686, A0A0R0GG06, A0A0R0HEZ3, A0A0R0IDS7, A0A0R0IFD7, A0A0R0JBV0, A0A0R0JT51, A0A0R0K6I2, A0A0R0K9I6, A0A368UJ51, C6T3J2_SOYBN, SNF5, I1JB49_SOYBN, I1JEJ4_SOYBN, I1JMM6_SOYBN, I1JSR1_SOYBN, I1JSY3_SOYBN, I1JYZ3_SOYBN, I1K0A7_SOYBN, I1K790_SOYBN, I1KAH0_SOYBN, I1KC40_SOYBN, I1KFV6_SOYBN, I1KI89_SOYBN, I1KJG0_SOYBN, I1KNI9_SOYBN, I1KYE8_SOYBN, I1L3P9_SOYBN, I1L7C9_SOYBN, I1LBX5_SOYBN, I1LFS4_SOYBN, I1LIL4_SOYBN, I1LJE7_SOYBN, I1LXG5_SOYBN, I1M6G3_SOYBN, I1MR08_SOYBN, I1MUP5_SOYBN, I1N0J4_SOYBN, I1N798_SOYBN, I1NGB6_SOYBN, K7K278_SOYBN, K7KJG4_SOYBN, K7KL60_SOYBN, K7KM59_SOYBN, K7KP05_SOYBN, K7KUJ4_SOYBN, K7L3E7_SOYBN, K7LLB3_SOYBN, K7LM47_SOYBN, K7LM49_SOYBN, K7LT00_SOYBN, K7M6Y5_SOYBN, K7MAY1_SOYBN, K7MJX2_SOYBN, K7MXF1_SOYBN, K7N5E9_SOYBN
Mixed, incl. SWI/SNF complex, and HMGB9-like, ARID/BRIGHT DNA binding domain: A0A0R0EKK9, A0A0R0F9B7, A0A0R0FLV6, A0A0R0FWK1, LOC121173686, A0A0R0GG06, A0A0R0IDS7, A0A0R0IFD7, A0A0R0JBV0, A0A0R0JT51, A0A0R0K6I2, A0A0R0K9I6, A0A368UJ51, C6T3J2_SOYBN, SNF5, I1JB49_SOYBN, I1JEJ4_SOYBN, I1JMM6_SOYBN, I1JSR1_SOYBN, I1JSY3_SOYBN, I1JYZ3_SOYBN, I1K0A7_SOYBN, I1K790_SOYBN, I1KAH0_SOYBN, I1KC40_SOYBN, I1KFV6_SOYBN, I1KI89_SOYBN, I1KJG0_SOYBN, I1KYE8_SOYBN, I1L3P9_SOYBN, I1L7C9_SOYBN, I1LBX5_SOYBN, I1LFS4_SOYBN, I1LJE7_SOYBN, I1LXG5_SOYBN, I1M6G3_SOYBN, I1MUP5_SOYBN, I1N798_SOYBN, I1NGB6_SOYBN, K7K278_SOYBN, K7KJG4_SOYBN, K7KL60_SOYBN, K7KM59_SOYBN, K7KP05_SOYBN, K7KUJ4_SOYBN, K7L3E7_SOYBN, K7LLB3_SOYBN, K7LM47_SOYBN, K7LM49_SOYBN, K7LT00_SOYBN, K7M6Y5_SOYBN, K7MAY1_SOYBN, K7MJX2_SOYBN, K7MXF1_SOYBN, K7N5E9_SOYBN
Mixed, incl. SWI/SNF complex, and HMGB9-like, ARID/BRIGHT DNA binding domain: A0A0R0F9B7, A0A0R0FLV6, A0A0R0FWK1, A0A0R0GG06, A0A0R0IDS7, A0A0R0IFD7, A0A0R0JBV0, A0A0R0JT51, A0A0R0K6I2, A0A0R0K9I6, A0A368UJ51, SNF5, I1JB49_SOYBN, I1JEJ4_SOYBN, I1JMM6_SOYBN, I1JSR1_SOYBN, I1JSY3_SOYBN, I1JYZ3_SOYBN, I1K0A7_SOYBN, I1K790_SOYBN, I1KAH0_SOYBN, I1KC40_SOYBN, I1KFV6_SOYBN, I1KI89_SOYBN, I1KJG0_SOYBN, I1L3P9_SOYBN, I1L7C9_SOYBN, I1LBX5_SOYBN, I1LFS4_SOYBN, I1LJE7_SOYBN, I1LXG5_SOYBN, I1M6G3_SOYBN, I1MUP5_SOYBN, I1N798_SOYBN, I1NGB6_SOYBN, K7K278_SOYBN, K7KJG4_SOYBN, K7KL60_SOYBN, K7KM59_SOYBN, K7KP05_SOYBN, K7KUJ4_SOYBN, K7L3E7_SOYBN, K7LLB3_SOYBN, K7LM47_SOYBN, K7LM49_SOYBN, K7LT00_SOYBN, K7M6Y5_SOYBN, K7MJX2_SOYBN, K7MXF1_SOYBN, K7N5E9_SOYBN
SWI/SNF complex, and HMGB9-like, ARID/BRIGHT DNA binding domain: A0A0R0F9B7, A0A0R0FLV6, A0A0R0GG06, A0A0R0IDS7, A0A0R0IFD7, A0A0R0JBV0, A0A0R0JT51, A0A0R0K6I2, A0A0R0K9I6, SNF5, I1JB49_SOYBN, I1JEJ4_SOYBN, I1JMM6_SOYBN, I1JSR1_SOYBN, I1JSY3_SOYBN, I1JYZ3_SOYBN, I1K0A7_SOYBN, I1K790_SOYBN, I1KAH0_SOYBN, I1KC40_SOYBN, I1KFV6_SOYBN, I1KJG0_SOYBN, I1L3P9_SOYBN, I1L7C9_SOYBN, I1LFS4_SOYBN, I1LJE7_SOYBN, I1LXG5_SOYBN, I1MUP5_SOYBN, I1N798_SOYBN, I1NGB6_SOYBN, K7K278_SOYBN, K7KJG4_SOYBN, K7KL60_SOYBN, K7KM59_SOYBN, K7KP05_SOYBN, K7KUJ4_SOYBN, K7L3E7_SOYBN, K7LLB3_SOYBN, K7LM47_SOYBN, K7LM49_SOYBN, K7LT00_SOYBN, K7M6Y5_SOYBN, K7MJX2_SOYBN, K7MXF1_SOYBN, K7N5E9_SOYBN
SWI/SNF complex, and HMGB9-like, ARID/BRIGHT DNA binding domain: A0A0R0F9B7, A0A0R0FLV6, A0A0R0GG06, A0A0R0IDS7, A0A0R0IFD7, A0A0R0JBV0, A0A0R0JT51, A0A0R0K6I2, A0A0R0K9I6, SNF5, I1JB49_SOYBN, I1JEJ4_SOYBN, I1JMM6_SOYBN, I1JSR1_SOYBN, I1JSY3_SOYBN, I1JYZ3_SOYBN, I1K0A7_SOYBN, I1K790_SOYBN, I1KC40_SOYBN, I1KFV6_SOYBN, I1KJG0_SOYBN, I1L7C9_SOYBN, I1LJE7_SOYBN, I1LXG5_SOYBN, I1MUP5_SOYBN, I1N798_SOYBN, K7K278_SOYBN, K7KJG4_SOYBN, K7KL60_SOYBN, K7KM59_SOYBN, K7KP05_SOYBN, K7KUJ4_SOYBN, K7LM47_SOYBN, K7LM49_SOYBN, K7LT00_SOYBN, K7M6Y5_SOYBN, K7MJX2_SOYBN, K7MXF1_SOYBN, K7N5E9_SOYBN
SWI/SNF complex, and HMGB9-like, ARID/BRIGHT DNA binding domain: A0A0R0FLV6, A0A0R0IFD7, A0A0R0K6I2, A0A0R0K9I6, SNF5, I1JB49_SOYBN, I1JEJ4_SOYBN, I1JMM6_SOYBN, I1JSR1_SOYBN, I1JSY3_SOYBN, I1JYZ3_SOYBN, I1K0A7_SOYBN, I1K790_SOYBN, I1KC40_SOYBN, I1KFV6_SOYBN, I1KJG0_SOYBN, I1L7C9_SOYBN, I1LJE7_SOYBN, I1LXG5_SOYBN, I1MUP5_SOYBN, I1N798_SOYBN, K7K278_SOYBN, K7KJG4_SOYBN, K7KL60_SOYBN, K7KM59_SOYBN, K7KP05_SOYBN, K7KUJ4_SOYBN, K7LM47_SOYBN, K7LM49_SOYBN, K7LT00_SOYBN, K7M6Y5_SOYBN, K7MJX2_SOYBN, K7MXF1_SOYBN, K7N5E9_SOYBN
Mixed, incl. Ribosomal protein L40e, and S27a-like superfamily: LOC100812386, I1J8M4_SOYBN, I1JQ42_SOYBN, I1L0E5_SOYBN, I1LDP9_SOYBN
SWI/SNF complex, and HMGB9-like, ARID/BRIGHT DNA binding domain: A0A0R0FLV6, A0A0R0IFD7, A0A0R0K6I2, SNF5, I1JB49_SOYBN, I1JEJ4_SOYBN, I1JMM6_SOYBN, I1JSR1_SOYBN, I1JSY3_SOYBN, I1JYZ3_SOYBN, I1K0A7_SOYBN, I1K790_SOYBN, I1KC40_SOYBN, I1KFV6_SOYBN, I1KJG0_SOYBN, I1L7C9_SOYBN, I1MUP5_SOYBN, I1N798_SOYBN, K7K278_SOYBN, K7KJG4_SOYBN, K7KL60_SOYBN, K7KP05_SOYBN, K7KUJ4_SOYBN, K7LM47_SOYBN, K7LM49_SOYBN, K7LT00_SOYBN, K7MJX2_SOYBN, K7MXF1_SOYBN, K7N5E9_SOYBN
Mixed, incl. HMGB9-like, ARID/BRIGHT DNA binding domain, and SNF5/SMARCB1/INI1: A0A0R0FLV6, A0A0R0K6I2, SNF5, I1JMM6_SOYBN, I1JSY3_SOYBN, I1KC40_SOYBN, I1KFV6_SOYBN, I1KJG0_SOYBN, K7K278_SOYBN, K7KJG4_SOYBN, K7KP05_SOYBN, K7LM47_SOYBN, K7LM49_SOYBN, K7MJX2_SOYBN, K7N5E9_SOYBN
Mixed, incl. HMGB9-like, ARID/BRIGHT DNA binding domain, and SNF5/SMARCB1/INI1: A0A0R0FLV6, I1JMM6_SOYBN, I1JSY3_SOYBN, I1KC40_SOYBN, I1KFV6_SOYBN, I1KJG0_SOYBN, K7K278_SOYBN, K7KJG4_SOYBN, K7LM49_SOYBN, K7MJX2_SOYBN
HMGB9-like, ARID/BRIGHT DNA binding domain, and RMTs methylate histone arginines: A0A0R0FLV6, I1JMM6_SOYBN, K7K278_SOYBN, K7KJG4_SOYBN, K7LM49_SOYBN
HMGB9-like, ARID/BRIGHT DNA binding domain, and SNF5/SMARCB1/INI1: I1JSY3_SOYBN, I1KC40_SOYBN, I1KFV6_SOYBN, I1KJG0_SOYBN, K7MJX2_SOYBN
Mixed, incl. SNF5/SMARCB1/INI1, and HMGB9-like, ARID/BRIGHT DNA binding domain: A0A0R0K6I2, SNF5, K7KP05_SOYBN, K7LM47_SOYBN, K7N5E9_SOYBN
SWI/SNF complex: A0A0R0IFD7, I1JB49_SOYBN, I1JEJ4_SOYBN, I1JYZ3_SOYBN, I1K0A7_SOYBN, I1K790_SOYBN, I1L7C9_SOYBN, I1N798_SOYBN, K7KUJ4_SOYBN, K7MXF1_SOYBN
Mixed, incl. Brahma complex, and SNF5 / SMARCB1 / INI1: A0A0R0IFD7, I1JYZ3_SOYBN, I1K0A7_SOYBN, I1L7C9_SOYBN, I1N798_SOYBN
Mixed, incl. Glucan endo-1,3-beta-D-glucosidase activity, and Sialic acid metabolism: STV2A, I1K927_SOYBN, I1LYC0_SOYBN, I1M9P5_SOYBN, I1M9P8_SOYBN, I1MS25_SOYBN, I1MWJ9_SOYBN, K7KIP5_SOYBN, K7L865_SOYBN, K7LFC7_SOYBN, K7LUE9_SOYBN, AX6B_SOYBN
Sialic acid metabolism, and Glucan endo-1,3-beta-D-glucosidase activity: STV2A, I1M9P5_SOYBN, I1MS25_SOYBN, I1MWJ9_SOYBN, K7KIP5_SOYBN, AX6B_SOYBN
Nuclear Receptor transcription pathway, and Transcription factor AIG1-like: A0A0R0J6V4, A0A0R0K698, LOC100794930, LOC100527585, GMFWL5, C6TDU1_SOYBN, C6TM41_SOYBN, GMFWL7, I1J769_SOYBN, I1JAJ6_SOYBN, I1JF19_SOYBN, I1JGZ8_SOYBN, I1JIA1_SOYBN, I1JVS7_SOYBN, I1KES7_SOYBN, I1KFR4_SOYBN, GMFWL6, I1KLT6_SOYBN, I1KV09_SOYBN, I1LEB2_SOYBN, I1LMT1_SOYBN, I1LP16_SOYBN, I1LSB4_SOYBN, I1M7S2_SOYBN, I1MGL5_SOYBN, I1MRI4_SOYBN, I1MZ11_SOYBN, I1N0W4_SOYBN, I1N8Q5_SOYBN, I1NG54_SOYBN, K7K6D4_SOYBN, K7K952_SOYBN, K7KC90_SOYBN, GMFWL2, K7L3P0_SOYBN, K7LBT2_SOYBN, K7LK63_SOYBN, K7LW62_SOYBN, K7M2J7_SOYBN, K7M7S9_SOYBN, K7MKM5_SOYBN
Transcription factor AIG1-like, and Nuclear Receptor transcription pathway: A0A0R0J6V4, A0A0R0K698, LOC100527585, GMFWL5, C6TDU1_SOYBN, GMFWL7, I1J769_SOYBN, I1JAJ6_SOYBN, I1JF19_SOYBN, I1JGZ8_SOYBN, I1JIA1_SOYBN, I1KES7_SOYBN, GMFWL6, I1KLT6_SOYBN, I1LEB2_SOYBN, I1LSB4_SOYBN, I1M7S2_SOYBN, I1MGL5_SOYBN, I1MRI4_SOYBN, I1MZ11_SOYBN, I1N0W4_SOYBN, I1N8Q5_SOYBN, K7K6D4_SOYBN, K7K952_SOYBN, K7KC90_SOYBN, GMFWL2, K7L3P0_SOYBN, K7LBT2_SOYBN, K7LK63_SOYBN, K7M2J7_SOYBN, K7M7S9_SOYBN, K7MKM5_SOYBN
Transcription factor AIG1-like, and Nuclear Receptor transcription pathway: A0A0R0J6V4, A0A0R0K698, LOC100527585, C6TDU1_SOYBN, GMFWL7, I1JAJ6_SOYBN, I1JGZ8_SOYBN, I1JIA1_SOYBN, I1KES7_SOYBN, GMFWL6, I1KLT6_SOYBN, I1LEB2_SOYBN, I1LSB4_SOYBN, I1M7S2_SOYBN, I1N0W4_SOYBN, I1N8Q5_SOYBN, K7K6D4_SOYBN, K7K952_SOYBN, K7KC90_SOYBN, GMFWL2, K7L3P0_SOYBN, K7LBT2_SOYBN, K7LK63_SOYBN, K7M2J7_SOYBN, K7M7S9_SOYBN, K7MKM5_SOYBN
Transcription factor AIG1-like, and Nuclear Receptor transcription pathway: A0A0R0K698, LOC100527585, GMFWL7, I1JAJ6_SOYBN, I1JIA1_SOYBN, I1KES7_SOYBN, GMFWL6, I1KLT6_SOYBN, I1LSB4_SOYBN, I1M7S2_SOYBN, I1N0W4_SOYBN, I1N8Q5_SOYBN, K7K6D4_SOYBN, K7K952_SOYBN, K7KC90_SOYBN, GMFWL2, K7L3P0_SOYBN, K7LBT2_SOYBN, K7M2J7_SOYBN, K7MKM5_SOYBN
Transcription factor AIG1-like, and Nuclear Receptor transcription pathway: A0A0R0K698, LOC100527585, GMFWL7, I1JIA1_SOYBN, I1KES7_SOYBN, GMFWL6, I1KLT6_SOYBN, I1LSB4_SOYBN, I1N8Q5_SOYBN, K7K6D4_SOYBN, K7K952_SOYBN, K7L3P0_SOYBN, K7LBT2_SOYBN, K7MKM5_SOYBN
Nuclear Receptor transcription pathway, and Transcription factor AIG1-like: GMFWL6, I1LSB4_SOYBN, K7K6D4_SOYBN, K7K952_SOYBN, K7MKM5_SOYBN
Ribosomal protein L11 methyltransferase (PrmA), and Nuclear Receptor transcription pathway: LOC100527585, GMFWL7, I1KES7_SOYBN, I1N8Q5_SOYBN, K7LBT2_SOYBN
Protein-arginine omega-N asymmetric methyltransferase activity, and Nuclear Receptor transcription pathway: I1JAJ6_SOYBN, I1M7S2_SOYBN, I1N0W4_SOYBN, K7KC90_SOYBN, GMFWL2, K7M2J7_SOYBN
Nuclear Receptor transcription pathway, and Transcription factor AIG1-like: LOC100794930, C6TM41_SOYBN, I1KFR4_SOYBN, I1KV09_SOYBN, I1LP16_SOYBN, K7LW62_SOYBN
Mixed, incl. Zinc finger, TAZ-type, and Transcription regulator Fhl1/FHA1: A0A0R0HT91, A0A0R0I5T6, A0A0R0JVC6, A0A0R0JZZ3, LOC100803408, A0A0R0LEH1, I1JI17_SOYBN, I1JQN4_SOYBN, I1KBY5_SOYBN, I1KG14_SOYBN, I1KVW9_SOYBN, I1KZ40_SOYBN, I1MA92_SOYBN, I1MZ96_SOYBN, K7KJN0_SOYBN, K7LCV2_SOYBN, K7LRL8_SOYBN, K7MSL1_SOYBN
Mixed, incl. Transcription regulator Fhl1/FHA1, and Histone acetyltransferase Rtt109/CBP: A0A0R0HT91, A0A0R0JZZ3, LOC100803408, A0A0R0LEH1, I1JI17_SOYBN, I1KBY5_SOYBN, I1KG14_SOYBN, I1KVW9_SOYBN, I1KZ40_SOYBN, I1MA92_SOYBN, I1MZ96_SOYBN, K7MSL1_SOYBN
Mixed, incl. Transcription regulator Fhl1/FHA1, and NAD-dependent protein deacetylase activity: A0A0R0JZZ3, A0A0R0LEH1, I1KBY5_SOYBN, I1KVW9_SOYBN, I1MA92_SOYBN, K7MSL1_SOYBN
Basal transcription factors, and Transcription factor TFIIH holo complex: A0A0R0FFL7, A0A0R0FG26, A0A0R0G7B5, A0A0R0HKA7, A0A0R0HU75, A0A0R0J7Q5, A0A0R0JLP0, A0A0R0JYX3, LOC100790941, A0A0R0K5D9, LOC100810574, A0A0R0KRP1, A0A0R0KSZ8, A0A368UH75, LOC100790566, C6SW25_SOYBN, C6TE63_SOYBN, C6TL77_SOYBN, I1J8V2_SOYBN, I1JA52_SOYBN, I1JDF1_SOYBN, I1JH19_SOYBN, I1JNB0_SOYBN, I1K1A1_SOYBN, I1K5J5_SOYBN, I1K6G2_SOYBN, I1K6L7_SOYBN, I1K7N0_SOYBN, I1KBX5_SOYBN, I1KD75_SOYBN, I1KLI7_SOYBN, I1KP76_SOYBN, I1KPD4_SOYBN, I1KQC7_SOYBN, I1KQG7_SOYBN, I1KZY8_SOYBN, I1L478_SOYBN, I1LCH7_SOYBN, I1LHQ6_SOYBN, I1LHY4_SOYBN, I1LJY6_SOYBN, I1M0B8_SOYBN, I1M4Z1_SOYBN, I1MB16_SOYBN, I1MQH2_SOYBN, I1MUG7_SOYBN, I1N371_SOYBN, I1N8Q6_SOYBN, I1N8Y6_SOYBN, I1NHW6_SOYBN, K7KK74_SOYBN, K7KNC5_SOYBN, K7KPW9_SOYBN, K7M9C9_SOYBN, K7MS89_SOYBN, K7MUR9_SOYBN, TBP1
Basal transcription factors, and Transcription factor TFIIH holo complex: A0A0R0FFL7, A0A0R0G7B5, A0A0R0HKA7, A0A0R0HU75, A0A0R0J7Q5, A0A0R0JLP0, LOC100790941, A0A0R0K5D9, LOC100810574, A0A0R0KRP1, A0A0R0KSZ8, A0A368UH75, LOC100790566, C6SW25_SOYBN, C6TE63_SOYBN, C6TL77_SOYBN, I1JA52_SOYBN, I1JDF1_SOYBN, I1JH19_SOYBN, I1JNB0_SOYBN, I1K1A1_SOYBN, I1K5J5_SOYBN, I1K6G2_SOYBN, I1K6L7_SOYBN, I1K7N0_SOYBN, I1KBX5_SOYBN, I1KD75_SOYBN, I1KLI7_SOYBN, I1KP76_SOYBN, I1KPD4_SOYBN, I1KQC7_SOYBN, I1KQG7_SOYBN, I1KZY8_SOYBN, I1L478_SOYBN, I1LCH7_SOYBN, I1LHQ6_SOYBN, I1LHY4_SOYBN, I1LJY6_SOYBN, I1M0B8_SOYBN, I1M4Z1_SOYBN, I1MB16_SOYBN, I1MQH2_SOYBN, I1MUG7_SOYBN, I1N371_SOYBN, I1N8Q6_SOYBN, I1NHW6_SOYBN, K7KK74_SOYBN, K7KNC5_SOYBN, K7KPW9_SOYBN, K7MS89_SOYBN, K7MUR9_SOYBN, TBP1
Basal transcription factors: A0A0R0FFL7, A0A0R0G7B5, A0A0R0HKA7, A0A0R0HU75, A0A0R0JLP0, LOC100790941, A0A0R0K5D9, LOC100810574, A0A0R0KRP1, A0A0R0KSZ8, A0A368UH75, LOC100790566, C6SW25_SOYBN, C6TE63_SOYBN, C6TL77_SOYBN, I1JA52_SOYBN, I1JDF1_SOYBN, I1JH19_SOYBN, I1K1A1_SOYBN, I1K5J5_SOYBN, I1K6G2_SOYBN, I1K6L7_SOYBN, I1K7N0_SOYBN, I1KBX5_SOYBN, I1KD75_SOYBN, I1KLI7_SOYBN, I1KP76_SOYBN, I1KPD4_SOYBN, I1KQC7_SOYBN, I1KQG7_SOYBN, I1KZY8_SOYBN, I1L478_SOYBN, I1LCH7_SOYBN, I1LHY4_SOYBN, I1LJY6_SOYBN, I1M0B8_SOYBN, I1M4Z1_SOYBN, I1MB16_SOYBN, I1MQH2_SOYBN, I1MUG7_SOYBN, I1N371_SOYBN, I1N8Q6_SOYBN, I1NHW6_SOYBN, K7KK74_SOYBN, K7KPW9_SOYBN, K7MS89_SOYBN, TBP1
Transcription factor TFIIH holo complex, and Transcription factor TFIIE complex: A0A0R0FFL7, A0A0R0HU75, A0A0R0JLP0, A0A0R0K5D9, LOC100810574, A0A0R0KRP1, A0A368UH75, LOC100790566, C6SW25_SOYBN, C6TE63_SOYBN, I1JDF1_SOYBN, I1JH19_SOYBN, I1K5J5_SOYBN, I1K6G2_SOYBN, I1K7N0_SOYBN, I1KBX5_SOYBN, I1KD75_SOYBN, I1KLI7_SOYBN, I1KP76_SOYBN, I1KPD4_SOYBN, I1KQC7_SOYBN, I1KQG7_SOYBN, I1KZY8_SOYBN, I1L478_SOYBN, I1LCH7_SOYBN, I1LHY4_SOYBN, I1LJY6_SOYBN, I1M0B8_SOYBN, I1MUG7_SOYBN, I1N371_SOYBN, I1N8Q6_SOYBN, I1NHW6_SOYBN, K7KK74_SOYBN, K7KPW9_SOYBN, K7MS89_SOYBN, TBP1
Transcription factor TFIIH holo complex: A0A0R0FFL7, A0A0R0HU75, A0A0R0JLP0, A0A0R0K5D9, LOC100810574, A0A368UH75, C6SW25_SOYBN, I1JDF1_SOYBN, I1K5J5_SOYBN, I1K6G2_SOYBN, I1KBX5_SOYBN, I1KLI7_SOYBN, I1KP76_SOYBN, I1KPD4_SOYBN, I1KQC7_SOYBN, I1KQG7_SOYBN, I1L478_SOYBN, I1LCH7_SOYBN, I1LHY4_SOYBN, I1M0B8_SOYBN, I1MUG7_SOYBN, I1N8Q6_SOYBN, I1NHW6_SOYBN, K7KK74_SOYBN
Transcription factor TFIIH holo complex: A0A0R0JLP0, A0A0R0K5D9, A0A368UH75, C6SW25_SOYBN, I1K5J5_SOYBN, I1KBX5_SOYBN, I1KLI7_SOYBN, I1L478_SOYBN, I1N8Q6_SOYBN, I1NHW6_SOYBN
Transcription factor TFIIH core complex, and Cyclin C-terminal domain: A0A0R0JLP0, A0A368UH75, C6SW25_SOYBN, I1N8Q6_SOYBN, I1NHW6_SOYBN
